# Ribosome - Anoplopoma fimbria (sablefish)
KEGG pathway afb03010
Organism: Anoplopoma fimbria (sablefish) (Eukaryotes > Animals > Fishes > other Teleostei)
Derived from the reference map by orthology, which does not show that the pathway is active here.
Class: Genetic Information Processing > Translation

## Genes
* 129114398: 18S ribosomal RNA [K01979]
* 129114719: 18S ribosomal RNA [K01979]
* 129114963: 18S ribosomal RNA [K01979]
* 129116683: 18S ribosomal RNA [K01979]
* 129116684: 18S ribosomal RNA [K01979]
* 129116880: 18S ribosomal RNA [K01979]
* 129114469: 5.8S ribosomal RNA [K01986]
* 129114740: 5.8S ribosomal RNA [K01986]
* 129115366: 5.8S ribosomal RNA [K01986]
* 129116477: 5.8S ribosomal RNA [K01986]
* mrpl1 (129101400): large subunit ribosomal protein L1 [K02863]
* mrpl10 (129091536): large subunit ribosomal protein L10 [K02864]
* rpl10a (129099738): large subunit ribosomal protein L10Ae [K02865]
* rpl10 (129099487): large subunit ribosomal protein L10e [K02866]
* mrpl11 (129090216): large subunit ribosomal protein L11 [K02867]
* rpl11 (129097088): large subunit ribosomal protein L11e [K02868]
* rpl12 (129102714): large subunit ribosomal protein L12e [K02870]
* rpl13a (129103034): large subunit ribosomal protein L13Ae [K02872]
* rpl13 (129102023): large subunit ribosomal protein L13e [K02873]
* mrpl14 (129092326): large subunit ribosomal protein L14 [K02874]
* rpl14 (129097281): large subunit ribosomal protein L14e [K02875]
* mrpl15 (129110576): large subunit ribosomal protein L15 [K02876]
* rpl15 (129097051): large subunit ribosomal protein L15e [K02877]
* mrpl16 (129106840): large subunit ribosomal protein L16 [K02878]
* mrpl17 (129109855): large subunit ribosomal protein L17 [K02879]
* rpl17 (129102077): large subunit ribosomal protein L17e [K02880]
* mrpl18 (129090401): large subunit ribosomal protein L18 [K02881]
* rpl18a (129112452): large subunit ribosomal protein L18Ae [K02882]
* rpl18 (129109291): large subunit ribosomal protein L18e [K02883]
* 129091081: large subunit ribosomal protein L19e [K02885]
* rpl19 (129098105): large subunit ribosomal protein L19e [K02885]
* mrpl2 (129092240): large subunit ribosomal protein L2 [K02886]
* mrpl20 (129105482): large subunit ribosomal protein L20 [K02887]
* mrpl21 (129096337): large subunit ribosomal protein L21 [K02888]
* rpl21 (129110644): large subunit ribosomal protein L21e [K02889]
* mrpl22 (129113767): 39S ribosomal protein L22, mitochondrial [K02890]
* 129115361: 39S ribosomal protein L22, mitochondrial-like [K02890]
* 129099607: large subunit ribosomal protein L22e [K02891]
* rpl22 (129105809): large subunit ribosomal protein L22e [K02891]
* rpl22l1 (129110891): large subunit ribosomal protein L22e [K02891]
* mrpl23 (129108520): large subunit ribosomal protein L23 [K02892]
* rpl23a (129113410): large subunit ribosomal protein L23Ae [K02893]
* rpl23 (129098559): large subunit ribosomal protein L23e [K02894]
* mrpl24 (129097471): large subunit ribosomal protein L24 [K02895]
* rpl24 (129104172): large subunit ribosomal protein L24e [K02896]
* rsl24d1 (129108081): large subunit ribosomal protein L24e [K02896]
* rpl26 (129089890): large subunit ribosomal protein L26e [K02898]
* mrpl27 (129091587): large subunit ribosomal protein L27 [K02899]
* rpl27a (129108211): large subunit ribosomal protein L27Ae [K02900]
* rpl27 (129098149): large subunit ribosomal protein L27e [K02901]
* mrpl28 (129093471): large subunit ribosomal protein L28 [K02902]
* rpl28 (129102525): large subunit ribosomal protein L28e [K02903]
* rpl29 (129105957): large subunit ribosomal protein L29e [K02905]
* mrpl3 (129097453): large subunit ribosomal protein L3 [K02906]
* mrpl30 (129104288): large subunit ribosomal protein L30 [K02907]
* rpl30 (129097332): large subunit ribosomal protein L30e [K02908]
* rpl31 (129111685): large subunit ribosomal protein L31e [K02910]
* mrpl32 (129109995): large subunit ribosomal protein L32 [K02911]
* rpl32 (129100198): large subunit ribosomal protein L32e [K02912]
* mrpl33 (129103111): large subunit ribosomal protein L33 [K02913]
* mrpl34 (129089151): large subunit ribosomal protein L34 [K02914]
* rpl34 (129093329): large subunit ribosomal protein L34e [K02915]
* mrpl35 (129103668): large subunit ribosomal protein L35 [K02916]
* rpl35a (129089228): large subunit ribosomal protein L35Ae [K02917]
* 129100651: 60S ribosomal protein L35-like [K02918]
* 129101363: 60S ribosomal protein L35 [K02918]
* mrpl36 (129097425): large subunit ribosomal protein L36 [K02919]
* rpl36 (129089439): large subunit ribosomal protein L36e [K02920]
* rpl37a (129115772): large subunit ribosomal protein L37Ae [K02921]
* rpl37 (129102899): large subunit ribosomal protein L37e [K02922]
* rpl38 (129091504): large subunit ribosomal protein L38e [K02923]
* rpl39 (129089988): large subunit ribosomal protein L39e [K02924]
* 129098602: large subunit ribosomal protein L3e [K02925]
* rpl3 (129098779): large subunit ribosomal protein L3e [K02925]
* mrpl4 (129095819): large subunit ribosomal protein L4 [K02926]
* uba52 (129094231): ubiquitin-large subunit ribosomal protein L40e [K02927]
* rpl36a (129089647): large subunit ribosomal protein L44e [K02929]
* 129108524: large subunit ribosomal protein L4e [K02930]
* rpl6 (129100935): large subunit ribosomal protein L6e [K02934]
* mrpl12 (129098781): large subunit ribosomal protein L7/L12 [K02935]
* 129102760: 60S ribosomal protein L7a-like [K02936]
* rpl7 (129110429): large subunit ribosomal protein L7e [K02937]
* rpl8 (129104303): large subunit ribosomal protein L8e [K02938]
* mrpl9 (129097072): large subunit ribosomal protein L9 [K02939]
* rpl9 (129095243): large subunit ribosomal protein L9e [K02940]
* rplp0 (129105530): large subunit ribosomal protein LP0 [K02941]
* rplp1 (129097463): large subunit ribosomal protein LP1 [K02942]
* rplp2b (129101686): large subunit ribosomal protein LP2 [K02943]
* rplp2a (129105819): large subunit ribosomal protein LP2 [K02943]
* rps10 (129105832): small subunit ribosomal protein S10e [K02947]
* mrps11 (129107747): small subunit ribosomal protein S11 [K02948]
* rps11 (129098059): small subunit ribosomal protein S11e [K02949]
* mrps12 (129109904): small subunit ribosomal protein S12 [K02950]
* rps12 (129107052): small subunit ribosomal protein S12e [K02951]
* rps13 (129107837): small subunit ribosomal protein S13e [K02953]
* mrps14 (129089099): small subunit ribosomal protein S14 [K02954]
* rps14 (129113831): small subunit ribosomal protein S14e [K02955]
* mrps15 (129109863): small subunit ribosomal protein S15 [K02956]
* rps15a (129095615): small subunit ribosomal protein S15Ae [K02957]
* rps15 (129088809): small subunit ribosomal protein S15e [K02958]
* mrps16 (129106022): small subunit ribosomal protein S16 [K02959]
* rps16 (129112431): small subunit ribosomal protein S16e [K02960]
* mrps17 (129113992): small subunit ribosomal protein S17 [K02961]
* 129102823: small subunit ribosomal protein S17e [K02962]
* zgc:114188 (129108736): small subunit ribosomal protein S17e [K02962]
* mrps18c (129102683): small subunit ribosomal protein S18 [K02963]
* mrps18a (129107348): small subunit ribosomal protein S18 [K02963]
* rps18 (129096933): small subunit ribosomal protein S18e [K02964]
* rps19 (129109408): small subunit ribosomal protein S19e [K02966]
* mrps2 (129102595): small subunit ribosomal protein S2 [K02967]
* rps20 (129110775): small subunit ribosomal protein S20e [K02969]
* mrps21 (129097360): small subunit ribosomal protein S21 [K02970]
* rps21 (129099940): small subunit ribosomal protein S21e [K02971]
* rps23 (129105895): small subunit ribosomal protein S23e [K02973]
* rps24 (129092133): small subunit ribosomal protein S24e [K02974]
* 129105670: small subunit ribosomal protein S26e [K02976]
* rps27a (129092155): ubiquitin-40S ribosomal protein S27a [K02977]
* 129095076: small subunit ribosomal protein S27e [K02978]
* rps27.1 (129097027): small subunit ribosomal protein S27e [K02978]
* rps27l (129108149): small subunit ribosomal protein S27e [K02978]
* rps27.2 (129109121): small subunit ribosomal protein S27e [K02978]
* rps28 (129089024): small subunit ribosomal protein S28e [K02979]
* rps29 (129107317): small subunit ribosomal protein S29e [K02980]
* rps2 (129098607): small subunit ribosomal protein S2e [K02981]
* faua (129107207): small subunit ribosomal protein S30e [K02983]
* rps3a (129095476): small subunit ribosomal protein S3Ae [K02984]
* rps3 (129110654): small subunit ribosomal protein S3e [K02985]
* rps4x (129093125): small subunit ribosomal protein S4e [K02987]
* mrps5 (129092515): small subunit ribosomal protein S5 [K02988]
* rps5 (129097230): small subunit ribosomal protein S5e [K02989]
* mrps6 (129092298): small subunit ribosomal protein S6 [K02990]
* rps6 (129095450): 40S ribosomal protein S6 [K02991]
* mrps7 (129098818): small subunit ribosomal protein S7 [K02992]
* rps7 (129106908): small subunit ribosomal protein S7e [K02993]
* rps8a (129111517): small subunit ribosomal protein S8e [K02995]
* mrps9 (129111873): small subunit ribosomal protein S9 [K02996]
* rps9 (129109610): small subunit ribosomal protein S9e [K02997]
* rpsa (129098711): small subunit ribosomal protein SAe [K02998]
* rack1 (129089685): guanine nucleotide-binding protein subunit beta-2-like 1 [K14753]
* mrpl58 (129091632): peptidyl-tRNA hydrolase ICT1, mitochondrial [K15033; EC 3.1.1.29]
* aurkaip1 (129100231): aurora kinase A-interacting protein (small subunit ribosomal protein S38) [K16830]
* mrps22 (129089876): small subunit ribosomal protein S22 [K17401]
* mrps23 (129095690): small subunit ribosomal protein S23 [K17402]
* mrps24 (129102393): small subunit ribosomal protein S24 [K17403]
* mrps25 (129100121): small subunit ribosomal protein S25 [K17404]
* mrps26 (129103876): small subunit ribosomal protein S26 [K17405]
* mrps27 (129101523): small subunit ribosomal protein S27 [K17406]
* mrps28 (129095257): small subunit ribosomal protein S28 [K17407]
* dap3 (129109842): small subunit ribosomal protein S29 [K17408]
* mrps30 (129100818): small subunit ribosomal protein S30 [K17409]
* mrps31 (129113324): small subunit ribosomal protein S31 [K17410]
* 129116224: 28S ribosomal protein S33, mitochondrial-like [K17411]
* 129116230: 28S ribosomal protein S33, mitochondrial-like [K17411]
* mrps34 (129098929): small subunit ribosomal protein S34 [K17412]
* mrps35 (129108555): small subunit ribosomal protein S35 [K17413]
* kgd4 (129101294): small subunit ribosomal protein S36 [K17414]
* mrpl37 (129111224): large subunit ribosomal protein L37 [K17418]
* mrpl38 (129091391): large subunit ribosomal protein L38 [K17419]
* mrpl39 (129111854): large subunit ribosomal protein L39 [K17420]
* mrpl41 (129101650): large subunit ribosomal protein L41 [K17422]
* mrpl42 (129112681): large subunit ribosomal protein L42 [K17423]
* mrpl43 (129091418): large subunit ribosomal protein L43 [K17424]
* mrpl44 (129094734): large subunit ribosomal protein L44 [K17425; EC 3.1.26.-]
* mrpl46 (129106800): large subunit ribosomal protein L46 [K17427]
* mrpl47 (129094915): large subunit ribosomal protein L47 [K17428]
* mrpl48 (129093636): large subunit ribosomal protein L48 [K17429]
* mrpl51 (129109584): large subunit ribosomal protein L51 [K17432]
* mrpl52 (129093676): large subunit ribosomal protein L52 [K17433]
* mrpl54 (129094977): large subunit ribosomal protein L54 [K17435]
* mrpl55 (129089438): large subunit ribosomal protein L55 [K17436]
* ptcd3 (129090155): pentatricopeptide repeat domain-containing protein 3 (small subunit ribosomal protein S39) [K17659]
* B267_mgr02 (79563839): mitochondrial 12S ribosomal RNA [K26191]
* B267_mgr01 (79563841): mitochondrial 16S ribosomal RNA [K26192]
